COL5A1: predicted functional interactions
Reactome functional interaction network. Organism: Homo sapiens.

COL5A1 has a predicted functional interaction (classifier score) with ADAM12 (0.92), COL11A1 (0.95), COL12A1 (0.93), COL1A1 (0.95), COL1A2 (0.96), COL3A1 (0.91), COL6A1 (0.93), COL6A2 (0.91), COL6A3 (0.96), COL8A1 (0.95), COL8A2 (0.91), EMILIN1 (0.94), FAP (0.90), LOXL2 (0.90), MMP2 (0.97), POSTN (0.90), THBS2 (0.90), VCAN (0.89).